Valine, leucine and isoleucine degradation - Streptomyces griseoincarnatus
KEGG pathway sgro00280
Organism: Streptomyces griseoincarnatus (Prokaryotes > Bacteria > Actinomycetota > Streptomyces)
The steps and any description are KEGG's general ones. This genome's genes are matched to them by orthology.
Class: Metabolism > Amino acid metabolism

Leucine degradation, leucine => acetoacetate + acetyl-CoA (module M00036, partly present)
1) L-Leucine <=> 4-Methyl-2-oxopentanoate. L-Leucine + 2-Oxoglutarate <=> 4-Methyl-2-oxopentanoate + L-Glutamate (R01090, EC 2.6.1.42). Catalysed by branched-chain amino acid aminotransferase: UBV09_05950, UBV09_24090.
2) 4-Methyl-2-oxopentanoate + Enzyme N6-(lipoyl)lysine => [Dihydrolipoyllysine-residue (2-methylpropanoyl)transferase] S-(3-methylbutanoyl)dihydrolipoyllysine. 4-Methyl-2-oxopentanoate + Thiamin diphosphate <=> 3-Methyl-1-hydroxybutyl-ThPP + CO2 (R07601, EC 1.2.4.4). Catalysed by 2-oxoisovalerate dehydrogenase E1 component subunit alpha: pdhA (UBV09_17135), pdhA (UBV09_17200); 2-oxoisovalerate dehydrogenase E1 component subunit beta: UBV09_17140, UBV09_17205. Then: 3-Methyl-1-hydroxybutyl-ThPP + Enzyme N6-(lipoyl)lysine <=> [Dihydrolipoyllysine-residue (2-methylpropanoyl)transferase] S-(3-methylbutanoyl)dihydrolipoyllysine + Thiamin diphosphate (R07602, EC 1.2.4.4). Catalysed by 2-oxoisovalerate dehydrogenase E1 component subunit alpha: pdhA; 2-oxoisovalerate dehydrogenase E1 component subunit beta: UBV09_17140, UBV09_17205.
3) [Dihydrolipoyllysine-residue (2-methylpropanoyl)transferase] S-(3-methylbutanoyl)dihydrolipoyllysine => 3-Methylbutanoyl-CoA + Enzyme N6-(dihydrolipoyl)lysine. 3-Methylbutanoyl-CoA + Enzyme N6-(dihydrolipoyl)lysine <=> CoA + [Dihydrolipoyllysine-residue (2-methylpropanoyl)transferase] S-(3-methylbutanoyl)dihydrolipoyllysine (R04097, EC 2.3.1.168). Catalysed by 2-oxoisovalerate dehydrogenase E2 component (dihydrolipoyl transacylase): UBV09_17145, UBV09_17210.
4) Enzyme N6-(dihydrolipoyl)lysine => Enzyme N6-(lipoyl)lysine. Enzyme N6-(dihydrolipoyl)lysine + NAD+ <=> Enzyme N6-(lipoyl)lysine + NADH + H+ (R07618, EC 1.8.1.4). Catalysed by dihydrolipoyl dehydrogenase: lpdA (UBV09_09195).
5) From the product of step 3: 3-Methylbutanoyl-CoA => 3-Methylcrotonyl-CoA. 3-Methylbutanoyl-CoA + FAD <=> 3-Methylcrotonyl-CoA + FADH2 (R04095, EC 1.3.8.7). Catalysed by acyl-CoA dehydrogenase: UBV09_06720, UBV09_26195.
6) 3-Methylcrotonyl-CoA => 3-Methylglutaconyl-CoA. ATP + 3-Methylcrotonyl-CoA + HCO3- <=> ADP + Orthophosphate + 3-Methylglutaconyl-CoA (R04138, EC 6.4.1.4). Catalysed by 3-methylcrotonyl-CoA carboxylase alpha subunit: UBV09_12140; 3-methylcrotonyl-CoA carboxylase beta subunit: UBV09_12135.
7) 3-Methylglutaconyl-CoA <=> (S)-3-Hydroxy-3-methylglutaryl-CoA. Reaction R02085. No gene is listed for this step.
8) (S)-3-Hydroxy-3-methylglutaryl-CoA => Acetoacetate. (S)-3-Hydroxy-3-methylglutaryl-CoA <=> Acetyl-CoA + Acetoacetate (R01360, EC 4.1.3.4). Catalysed by hydroxymethylglutaryl-CoA lyase: UBV09_12145.

Propanoyl-CoA metabolism, propanoyl-CoA => succinyl-CoA (module M00741, partly present)
1) Propanoyl-CoA => (S)-Methylmalonyl-CoA. ATP + Propanoyl-CoA + HCO3- <=> ADP + Orthophosphate + (S)-Methylmalonyl-CoA (R01859, EC 6.4.1.3). Catalysed by acetyl-CoA/propionyl-CoA/long-chain acyl-CoA carboxylase, biotin carboxylase, biotin carboxyl carrier protein: UBV09_21310; propionyl-CoA/long-chain acyl-CoA carboxylase carboxyl transferase subunit: UBV09_21335; acyl-CoA carboxylase epsilon subunit: UBV09_21330.
2) (S)-Methylmalonyl-CoA <=> (R)-Methylmalonyl-CoA. (R)-Methylmalonyl-CoA <=> (S)-Methylmalonyl-CoA (R02765, EC 5.1.99.1). Catalysed by methylmalonyl-CoA/ethylmalonyl-CoA epimerase: mce (UBV09_23520).
3) (R)-Methylmalonyl-CoA <=> Succinyl-CoA (R00833, EC 5.4.99.2). Catalysed by methylmalonyl-CoA mutase, N-terminal domain: UBV09_21065, UBV09_33220.

Further reactions
3-Methyl-2-oxobutanoic acid + Thiamin diphosphate => 2-Methyl-1-hydroxypropyl-ThPP. 3-Methyl-2-oxobutanoic acid + Thiamin diphosphate <=> 2-Methyl-1-hydroxypropyl-ThPP + CO2 (R07599, EC 1.2.4.4). Catalysed by 2-oxoisovalerate dehydrogenase E1 component subunit alpha: pdhA; 2-oxoisovalerate dehydrogenase E1 component subunit beta: UBV09_17140, UBV09_17205.
2-Methyl-1-hydroxypropyl-ThPP + Enzyme N6-(lipoyl)lysine <=> [Dihydrolipoyllysine-residue (2-methylpropanoyl)transferase] S-(2-methylpropanoyl)dihydrolipoyllysine + Thiamin diphosphate (R07600, EC 1.2.4.4). Catalysed by 2-oxoisovalerate dehydrogenase E1 component subunit alpha: pdhA; 2-oxoisovalerate dehydrogenase E1 component subunit beta: UBV09_17140, UBV09_17205.
(S)-3-Methyl-2-oxopentanoic acid + Thiamin diphosphate => 2-Methyl-1-hydroxybutyl-ThPP. (S)-3-Methyl-2-oxopentanoic acid + Thiamin diphosphate <=> 2-Methyl-1-hydroxybutyl-ThPP + CO2 (R07603, EC 1.2.4.4). Catalysed by 2-oxoisovalerate dehydrogenase E1 component subunit alpha: pdhA; 2-oxoisovalerate dehydrogenase E1 component subunit beta: UBV09_17140, UBV09_17205.
Enzyme N6-(lipoyl)lysine + 2-Methyl-1-hydroxybutyl-ThPP => [Dihydrolipoyllysine-residue (2-methylpropanoyl)transferase] S-(2-methylbutanoyl)dihydrolipoyllysine + Thiamin diphosphate. 2-Methyl-1-hydroxybutyl-ThPP + Enzyme N6-(lipoyl)lysine <=> [Dihydrolipoyllysine-residue (2-methylpropanoyl)transferase] S-(2-methylbutanoyl)dihydrolipoyllysine + Thiamin diphosphate (R07604, EC 1.2.4.4). Catalysed by 2-oxoisovalerate dehydrogenase E1 component subunit alpha: pdhA; 2-oxoisovalerate dehydrogenase E1 component subunit beta: UBV09_17140, UBV09_17205.
[Dihydrolipoyllysine-residue (2-methylpropanoyl)transferase] S-(2-methylbutanoyl)dihydrolipoyllysine => (S)-2-Methylbutanoyl-CoA + Enzyme N6-(dihydrolipoyl)lysine. (S)-2-Methylbutanoyl-CoA + Enzyme N6-(dihydrolipoyl)lysine <=> CoA + [Dihydrolipoyllysine-residue (2-methylpropanoyl)transferase] S-(2-methylbutanoyl)dihydrolipoyllysine (R03174, EC 2.3.1.168). Catalysed by 2-oxoisovalerate dehydrogenase E2 component (dihydrolipoyl transacylase): UBV09_17145, UBV09_17210.
(S)-2-Methylbutanoyl-CoA => 2-Methylbut-2-enoyl-CoA. (S)-2-Methylbutanoyl-CoA + Acceptor <=> 2-Methylbut-2-enoyl-CoA + Reduced acceptor (R03172, EC 1.3.8.5, 1.3.8.7). Catalysed by acyl-CoA dehydrogenase: UBV09_06720, UBV09_26195; short-chain 2-methylacyl-CoA dehydrogenase: UBV09_12150.
2-Methylbut-2-enoyl-CoA => (2S,3S)-3-Hydroxy-2-methylbutanoyl-CoA. (2S,3S)-3-Hydroxy-2-methylbutanoyl-CoA <=> 2-Methylbut-2-enoyl-CoA + H2O (R04204, EC 4.2.1.17). Catalysed by enoyl-CoA hydratase: UBV09_23795; 3-hydroxyacyl-CoA dehydrogenase / enoyl-CoA hydratase / 3-hydroxybutyryl-CoA epimerase: UBV09_29595.
(2S,3S)-3-Hydroxy-2-methylbutanoyl-CoA <=> 2-Methylacetoacetyl-CoA. (2S,3S)-3-Hydroxy-2-methylbutanoyl-CoA + NAD+ <=> 2-Methylacetoacetyl-CoA + NADH + H+ (R04203, EC 1.1.1.35). Catalysed by 3-hydroxyacyl-CoA dehydrogenase / enoyl-CoA hydratase / 3-hydroxybutyryl-CoA epimerase: UBV09_29595.
2-Methylacetoacetyl-CoA => Propanoyl-CoA + Acetyl-CoA. Propanoyl-CoA + Acetyl-CoA <=> CoA + 2-Methylacetoacetyl-CoA (R00927, EC 2.3.1.16). Catalysed by acetyl-CoA acyltransferase: UBV09_04805, UBV09_26590.
Acetyl-CoA <=> Acetoacetyl-CoA. 2 Acetyl-CoA <=> CoA + Acetoacetyl-CoA (R00238, EC 2.3.1.16, 2.3.1.9). Catalysed by acetyl-CoA C-acetyltransferase: UBV09_13605, UBV09_19395, UBV09_23525, UBV09_29590; acetyl-CoA acyltransferase: UBV09_04805, UBV09_26590.
[Dihydrolipoyllysine-residue (2-methylpropanoyl)transferase] S-(2-methylpropanoyl)dihydrolipoyllysine => 2-Methylpropanoyl-CoA + Enzyme N6-(dihydrolipoyl)lysine. 2-Methylpropanoyl-CoA + Enzyme N6-(dihydrolipoyl)lysine <=> CoA + [Dihydrolipoyllysine-residue (2-methylpropanoyl)transferase] S-(2-methylpropanoyl)dihydrolipoyllysine (R02662, EC 2.3.1.168). Catalysed by 2-oxoisovalerate dehydrogenase E2 component (dihydrolipoyl transacylase): UBV09_17145, UBV09_17210.
2-Methylpropanoyl-CoA => 2-Methylprop-2-enoyl-CoA. 2-Methylpropanoyl-CoA + Acceptor <=> 2-Methylprop-2-enoyl-CoA + Reduced acceptor (R02661, EC 1.3.8.5, 1.3.8.7). Catalysed by acyl-CoA dehydrogenase: UBV09_06720, UBV09_26195; short-chain 2-methylacyl-CoA dehydrogenase: UBV09_12150.
2-Methylprop-2-enoyl-CoA => (S)-3-Hydroxyisobutyryl-CoA. 2-Methylprop-2-enoyl-CoA + H2O <=> (S)-3-Hydroxyisobutyryl-CoA (R04224, EC 4.2.1.17). Catalysed by enoyl-CoA hydratase: UBV09_23795; 3-hydroxyacyl-CoA dehydrogenase / enoyl-CoA hydratase / 3-hydroxybutyryl-CoA epimerase: UBV09_29595.
(S)-3-Hydroxyisobutyrate <=> (S)-Methylmalonate semialdehyde. (S)-3-Hydroxyisobutyrate + NAD+ <=> (S)-Methylmalonate semialdehyde + NADH + H+ (R05066, EC 1.1.1.31). Catalysed by 3-hydroxyisobutyrate dehydrogenase: UBV09_03725, UBV09_31930.
(S)-Methylmalonate semialdehyde => Methylmalonate. (S)-Methylmalonate semialdehyde + NAD+ + H2O <=> Methylmalonate + NADH + H+ (R03869, EC 1.2.1.3). Catalysed by aldehyde dehydrogenase (NAD+): UBV09_06810, UBV09_18540, UBV09_21270.
Methylmalonate => (R)-Methylmalonyl-CoA. Methylmalonate + CoA + ATP <=> (R)-Methylmalonyl-CoA + AMP + Diphosphate (R03383, EC 6.2.1.-). Catalysed by malonyl-CoA/methylmalonyl-CoA synthetase: UBV09_10515.
3-Methylcrotonyl-CoA <=> 3-Hydroxyisovaleryl-CoA. 3-Hydroxyisovaleryl-CoA <=> 3-Methylcrotonyl-CoA + H2O (R04137, EC 4.2.1.17). Catalysed by enoyl-CoA hydratase: UBV09_23795; 3-hydroxyacyl-CoA dehydrogenase / enoyl-CoA hydratase / 3-hydroxybutyryl-CoA epimerase: UBV09_29595.
Acetoacetate => Acetoacetyl-CoA. ATP + Acetoacetate + CoA <=> AMP + Diphosphate + Acetoacetyl-CoA (R01357, EC 6.2.1.16). Catalysed by acetoacetyl-CoA synthetase: UBV09_05200.
L-Valine <=> 3-Methyl-2-oxobutanoic acid. L-Valine + 2-Oxoglutarate <=> 3-Methyl-2-oxobutanoic acid + L-Glutamate (R01214, EC 2.6.1.42). Catalysed by branched-chain amino acid aminotransferase: UBV09_05950, UBV09_24090.
L-Valine <=> 3-Methyl-2-oxobutanoic acid. L-Valine + H2O + NAD+ <=> 3-Methyl-2-oxobutanoic acid + Ammonia + NADH + H+ (R01434, EC 1.4.1.23). Catalysed by valine dehydrogenase (NAD+): UBV09_16005.
2-Methyl-3-oxopropanoate => Propanoyl-CoA. 2-Methyl-3-oxopropanoate + CoA + NAD+ <=> Propanoyl-CoA + CO2 + NADH + H+ (R00922, EC 1.2.1.27). Catalysed by malonate-semialdehyde dehydrogenase (acetylating) / methylmalonate-semialdehyde dehydrogenase: mmsA (UBV09_11875).
L-Isoleucine <=> (S)-3-Methyl-2-oxopentanoic acid. L-Isoleucine + 2-Oxoglutarate <=> (S)-3-Methyl-2-oxopentanoic acid + L-Glutamate (R02199, EC 2.6.1.42). Catalysed by branched-chain amino acid aminotransferase: UBV09_05950, UBV09_24090.
L-3-Aminoisobutanoate <=> (S)-Methylmalonate semialdehyde. L-3-Aminoisobutanoate + 2-Oxoglutarate <=> (S)-Methylmalonate semialdehyde + L-Glutamate (R04188, EC 2.6.1.22). Catalysed by 4-aminobutyrate aminotransferase / (S)-3-amino-2-methylpropionate transaminase / 5-aminovalerate transaminase: gabT (UBV09_24705).
